One subsystem of Proqueforti (Penicillium-GEMs), a genome-scale metabolic model of Penicillium roqueforti: 5 reactions and 5 genes.
The model file names no subsystems; reactions are grouped by the subsystem or pathway that their identifiers have in BiGG, VMH, KEGG or MetaCyc, so a group may be only a fragment of its pathway.

1. no name PHOSPHASERDECARB-ENZRXN
   H+ + a 3-O-sn-phosphatidyl-L-serine → an L-1-phosphatidylethanolamine + CO2  (CCO-CYTOSOL)
   Genes: PROQFM164_S01g002125 or LCP9604111_3992

2. no name ENZRXN0-6620
   an acyl-[acyl-carrier protein] + a 1-acyl-sn-glycerol 3-phosphate → a holo-[acyl-carrier protein] + a 1,2-diacyl-sn-glycerol 3-phosphate  (CCO-CYTOSOL)
   Genes: PROQFM164_S01g000857

3. no name ENZRXN66-2437
   a 1,2-diacyl-sn-glycerol 3-phosphate + CTP + H+ → a CDP-diacylglycerol + diphosphate  (CCO-CYTOSOL)
   Genes: cds1

4. no name ENZRXN-1807
   sn-glycerol 3-phosphate + a CDP-diacylglycerol → CMP + 1-(3-sn-phosphatidyl)-sn-glycerol 3-phosphate + H+  (CCO-CYTOSOL)
   Genes: LCP9604111_5566

5. no name PGPPHOSPHAB-ENZRXN
   1-(3-sn-phosphatidyl)-sn-glycerol 3-phosphate + H2O → phosphate + an L-1-phosphatidyl-sn-glycerol  (CCO-CYTOSOL)

Genes: PROQFM164_S01g002125, LCP9604111_3992, cds1, LCP9604111_5566, PROQFM164_S01g000857

Subsystem: superpathway of phospholipid biosynthesis I (bacteria)